fatty acid elongation -- saturated

Organism: Dokdonia sp. MED134
Source: GCF_000152925Cyc (gene list; steps from MetaCyc) (computationally predicted pathway/genome database)

Identifier: FASYN-ELONG-PWY
Pathway class: Fatty Acid Biosynthesis
Part of: superpathway of fatty acid biosynthesis I (E. coli)
Linked pathways: an acetoacetyl-[acp] -> fatty acid biosynthesis initiation (type II)
Expected taxonomic range: Viridiplantae; Bacteria
References: PMID 9022698, 11566998, 14527277, 10910344, 11007778, 8910376, 22820244, 22244758, 14523010, 22039545, 20055482, 8246839, 12487627, 22232178, 19933806

Summary (from the reference record of this pathway):
This pathway shows the reactions that constitute one turn of a cycle that lengthens the chain of an acyl-[acyl-carrier protein] molecule by two carbons. The pathway is fed acetoacetyl-[acp] (see Pathway superpathway of fatty acid biosynthesis initiation (E. coli)), which is a substrate of the second reaction shown here.

The products of multiple turns of this cycle are drawn off to become components of fatty acid-containing compounds, such as phospholipids, lipid A, and lipoproteins. They comprise saturated fatty acids such as laurate (dodecanoate), myristate (tetradecanoate), palmitate (hexadecanoate), and stearate (octadecanoate).

In Escherichia coli, of the four reactions involved in a cycle of fatty-acid elongation, two are catalyzed by more that one enzyme. These function preferentially on substrates of different chain length. They also act differentially on saturated and unsaturated substrates [PMID 8910376].

The first reaction in the sequence, the condensation reaction, is catalyzed in Escherichia coli by three enzymes, FabB, FabF, and FabH. However, FabH initiates fatty-acid synthesis: it uses only acetyl-[acp] as a substrate, and is thus not included in this pathway (see Pathway superpathway of fatty acid biosynthesis initiation (E. coli)) [PMID 14523010]. Other organisms may use other initiation enzymes, such as FabY.

Bacteria such as Escherichia coli also contain unsaturated fatty acids. These are formed by a pathway that branches at the level of the 10-carbon intermediate (see (5Z)-dodec-5-enoate biosynthesis) [PMID 14527277, 8246839]. FabB, but not FabF, participates in the synthesis of unsaturated fatty acids [PMID 11566998]. The activity of FabF, and hence the fraction of fatty acids that are saturated, is modultated by temperature. However, the distribution of the flow of synthesis that proceeds to saturated vs. unsaturated fatty acids is determined mostly by the activities of FabA and FabZ [PMID 8910376].

The final step of the cycle, the reductase, is known to be catalzed by enzymes that utilize either NADH, or NADPH, or both [PMID 9022698]. The Escherichia coli FabI can use both cofactors, although the activity with NADH was shown to be over 17-fold higher than with NADPH [PMID 9022698]. FabV and FabK are NADH-specific. FabV enzymes are common in Gram-negative bacteria, and have been described from multiple organisms, including Pseudomonas aeruginosa PAO1 [PMID 19933806], Burkholderia mallei [PMID 20055482], Xanthomonas oryzae [PMID 22039545], Aliivibrio fischeri [PMID 22232178], and Yersinia pestis [PMID 22244758]. FabK enzymes are found only in some Gram-positive bacteria such as Streptococcus pneumoniae [PMID 10910344, 12487627] and Porphyromonas gingivalis [PMID 22820244]. Another isoform, FabL, which is found in Bacillus subtilis and some other Gram-positive bacteria, uses only NADPH [PMID 11007778].

Reaction steps:
1. a 2,3,4-saturated fatty acyl-[acp] + a malonyl-[acp] + H+ => a 3-oxoacyl-[acyl-carrier protein] + CO2 + a soluble [acyl-carrier protein] (EC 2.3.1.179, 2.3.1.41; 3-OXOACYL-ACP-SYNTH-RXN)
2. a 3-oxoacyl-[acyl-carrier protein] + NADPH + H+ => a (3R)-3-hydroxyacyl-[acyl-carrier protein] + NADP+ (EC 1.1.1.100; 3-OXOACYL-ACP-REDUCT-RXN)
3. a (3R)-3-hydroxyacyl-[acyl-carrier protein] => a trans-2-enoyl-[acyl-carrier protein] + H2O (EC 4.2.1.59; 3-HYDROXYDECANOYL-ACP-DEHYDR-RXN)
4. a trans-2-enoyl-[acyl-carrier protein] + NADH + H+ => a 2,3,4-saturated fatty acyl-[acp] + NAD+ (EC 1.3.1.9; ENOYL-ACP-REDUCT-NADH-RXN)
5. NADPH + a trans-2-enoyl-[acyl-carrier protein] + H+ => a 2,3,4-saturated fatty acyl-[acp] + NADP+ (EC 1.3.1.10, 1.3.1.104, 1.3.1.39; ENOYL-ACP-REDUCT-NADPH-RXN)
   follows step 3

Genes (4): MED134_RS02510, MED134_RS05190, MED134_RS02480, MED134_RS08950
